CDP-diacylglycerol biosynthesis in Streptomyces violaceus subsp. violarus

Class: Phospholipid metabolism. Proteins placed by automatic annotation (unreviewed entries).

Sub-pathway: CDP-diacylglycerol from sn-glycerol 3-phosphate
Step 3 of 3: phosphatidate cytidylyltransferase (EC 2.7.7.41). Genes: FHS41_007051 (A0A7W4ZXV1)
  a 1,2-diacyl-sn-glycero-3-phosphate + CTP + H(+) = a CDP-1,2-diacyl-sn-glycerol + diphosphate [RHEA:16229]
